# RBM10
Organism: Homo sapiens

Predicted complexes listed under this subunit:
- RBM10, TRIR [hu.MAP3]
- RBM10, TRIR [hu.MAP3]
- RBM10, DDX42 [hu.MAP2]
- RBM10, DDX42 [hu.MAP2]
- RBM10, AGGF1 [hu.MAP3]
- RBM10, AGGF1 [hu.MAP3]
- RBM10, PCNP, TRIR [hu.MAP3]
- RBM10, PCNP, TRIR [hu.MAP3]
- RBM10, CHERP, RBM17 [hu.MAP]
- RBM10, CHERP, RBM17 [hu.MAP]
- RBM5, RBM10, PCNP, NSRP1 [hu.MAP]
- RBM10, RBM5, PCNP, NSRP1 [hu.MAP]
- RBM5, RBM10, SFSWAP, RBM17 [hu.MAP2]
- RBM10, RBM5, SFSWAP, RBM17 [hu.MAP2]
- RIOK3, RBM10, AGGF1, PCNP, TRIR [hu.MAP3]
- RIOK3, RBM10, AGGF1, PCNP, TRIR [hu.MAP3]
- RBM5, RBM10, SFSWAP, CHERP, RBM17 [hu.MAP2]
- RBM10, RBM5, SFSWAP, CHERP, RBM17 [hu.MAP2]
- RIOK3, RBM10, PCNP, CCDC124, TRIR [hu.MAP3]
- RIOK3, RBM10, PCNP, CCDC124, TRIR [hu.MAP3]
- U2SURP, RBM5, RBM10, PRDX1, CHERP, RBM17 [hu.MAP2]
- U2SURP, RBM10, RBM5, PRDX1, CHERP, RBM17 [hu.MAP2]
- U2SURP, RBM5, RBM10, SFSWAP, CHERP, RBM17 [hu.MAP2]
- U2SURP, RBM10, RBM5, SFSWAP, CHERP, RBM17 [hu.MAP2]
- RBM5, RBM10, HDGFL2, PPIL4, PCNP, RBM17, NSRP1 [hu.MAP]
- RBM10, RBM5, HDGFL2, PPIL4, PCNP, RBM17, NSRP1 [hu.MAP]
- RBM5, RBM10, HDGFL2, CCAR1, PPIL4, PCNP, RBM17, NSRP1, SCAF8 [hu.MAP]
- RBM10, RBM5, HDGFL2, CCAR1, PPIL4, PCNP, RBM17, NSRP1, SCAF8 [hu.MAP]
- RIOK3, RBM10, AGGF1, PPIL4, PCNP, RBM17, TRIR, NSRP1, SCAF8 [hu.MAP3]
- RIOK3, RBM10, AGGF1, PPIL4, PCNP, RBM17, TRIR, NSRP1, SCAF8 [hu.MAP3]
- U2SURP, HTATSF1, RBM10, CHERP, PCNP, CCDC124, RBM17, TRIR, SCAF8 [hu.MAP3]
- U2SURP, HTATSF1, RBM10, CHERP, PCNP, CCDC124, RBM17, TRIR, SCAF8 [hu.MAP3]
- U2SURP, HTATSF1, DNAJC8, RBM10, CHERP, AGGF1, PCNP, CCDC124, RBM17, TRIR, SCAF8 [hu.MAP3]
- U2SURP, HTATSF1, DNAJC8, RBM10, CHERP, AGGF1, PCNP, CCDC124, RBM17, TRIR, SCAF8 [hu.MAP3]
- DNAJC8, TRIM21, MFAP1, RBM6, RBM10, CCAR1, AGGF1, PPIL4, PCNP, RBM33, RBM17, UIMC1, TRIR, NSRP1, PLAAT2, SCAF8 [hu.MAP3]
- DNAJC8, RBM10, TRIM21, MFAP1, RBM6, CCAR1, AGGF1, PPIL4, PCNP, RBM33, RBM17, UIMC1, TRIR, NSRP1, PLAAT2, SCAF8 [hu.MAP3]
- RIOK3, KIF1C, NEMF, DNAJC8, HDGF, MFAP1, RBM6, RBM10, HDGFL2, AGGF1, PRPF38A, PPIL4, PCNP, CCDC124, RBM17, TRIR, NSRP1, SCAF8 [hu.MAP3]
- RIOK3, KIF1C, NEMF, DNAJC8, RBM10, HDGF, MFAP1, RBM6, HDGFL2, AGGF1, PRPF38A, PPIL4, PCNP, CCDC124, RBM17, TRIR, NSRP1, SCAF8 [hu.MAP3]